MapMan bin: Cell wall organisation > hemicellulose > xyloglucan > biosynthesis > 1,2-alpha-fucosyltransferase (FUT)
Species: Aquilegia oxysepala
Database: MapMan bin assignment (PLAZA 5.0)
Identifier: 21.2.1.1.4
Parent bin: Cell wall organisation > hemicellulose > xyloglucan > biosynthesis

Genes assigned to this bin (1):
- Aqoxy3G03500
